One subsystem of EMBL GEMs Rhodoluna lacicola MWH Ta8, a genome-scale metabolic model of Rhodoluna lacicola MWH Ta8: 21 reactions and 20 genes.
The model file names no subsystems; reactions are grouped by the subsystem or pathway that their identifiers have in BiGG, VMH, KEGG or MetaCyc, so a group may be only a fragment of its pathway.

- N-Acetyl-L-glutamate 5-semialdehyde + NADP+ + Phosphate <=> N-Acetyl-L-glutamyl 5-phosphate + H+ + NADPH in the cytosol. N-acetyl-g-glutamyl-phosphate reductase (EC 1.2.1.38), encoded by WP_038502132.1.
- 2 ATP + L-Glutamine + H2O + Bicarbonate => 2 ADP + Carbamoyl phosphate + L-Glutamate + 2 H+ + Phosphate in the cytosol. Carbamoyl-phosphate synthase (glutamine-hydrolysing) (EC 6.3.5.5), encoded by WP_038502420.1 or WP_038502422.1.
- Carbamoyl phosphate + Ornithine <=> L-Citrulline + H+ + Phosphate in the cytosol. Ornithine carbamoyltransferase (EC 2.1.3.3), encoded by WP_038502137.1.
- L-Aspartate + ATP + L-Citrulline => AMP + N(omega)-(L-Arginino)succinate + H+ + Diphosphate in the cytosol. Argininosuccinate synthase (EC 6.3.4.5), encoded by WP_038502191.1.
- N(omega)-(L-Arginino)succinate <=> L-Arginine + Fumarate in the cytosol. Argininosuccinate lyase (EC 4.3.2.1), encoded by WP_038502138.1 or WP_038502191.1.
- L-Arginine + H+ => Agmatine + CO2 in the cytosol. Arginine decarboxylase (EC 4.1.1.19), encoded by WP_038503617.1.
- Acetyl-CoA + L-Glutamate => N-Acetyl-L-glutamate + CoA + H+ in the cytosol. N-acetylglutamate synthase (EC 2.3.1.1), encoded by WP_038501725.1 or WP_038502133.1.
- N-Acetyl-L-glutamate + ATP => N-Acetyl-L-glutamyl 5-phosphate + ADP in the cytosol. Acetylglutamate kinase (EC 2.7.2.8), encoded by WP_038502135.1.
- ATP + L-Glutamate => ADP + L-Glutamate 5-phosphate in the cytosol. Glutamate 5-kinase (EC 2.7.2.11), encoded by WP_038502233.1.
- L-Glutamate 5-phosphate + H+ + NADPH => L-Glutamate 5-semialdehyde + NADP+ + Phosphate in the cytosol. Glutamate-5-semialdehyde dehydrogenase (EC 1.2.1.41), encoded by WP_038502235.1.
- L-Glutamate 5-semialdehyde => 1-Pyrroline-5-carboxylate + H+ + H2O in the cytosol. L-glutamate 5-semialdehyde dehydratase (spontaneous), spontaneous (no gene).
- 1-Pyrroline-5-carboxylate + 2 H+ + NADPH => NADP+ + L-Proline in the cytosol. Pyrroline-5-carboxylate reductase (EC 1.5.1.2), encoded by WP_051636380.1.
- 1-Pyrroline-5-carboxylate + 2 H+ + NADH => NAD+ + L-Proline in the cytosol. Pyrroline-5-carboxylate reductase(nadh) (EC 1.5.99.8), encoded by WP_051636380.1.
- L-Glutamate 5-phosphate + H+ + NADH => L-Glutamate 5-semialdehyde + NAD+ + Phosphate in the cytosol. Glutamate 5 semialdehyde dehydrogenase (EC 1.2.1.41), encoded by WP_038502235.1.
- N-Acetyl-L-glutamate 5-semialdehyde + H2O => Acetate + L-Glutamate 5-semialdehyde in the cytosol. N-acetylornithine deacetylase, no gene assigned.
- H+ + Ornithine => CO2 + Putrescine in the cytosol. Ornithine Decarboxylase (EC 4.1.1.17), encoded by WP_038503617.1.
- 2-Oxoglutarate + Putrescine => 4-Aminobutanal + L-Glutamate in the cytosol. Putrescine Transaminase (EC 2.6.1.82), no gene assigned.
- 4-Aminobutanal + H2O + NAD+ => 4-Aminobutanoate + 2 H+ + NADH in the cytosol. Aminobutyraldehyde dehydrogenase (EC 1.2.1.3), encoded by WP_038502044.1.
- 4-Aminobutanoate + 2-Oxoglutarate => L-Glutamate + Succinic semialdehyde in the cytosol. 4-aminobutyrate transaminase (EC 2.6.1.19), encoded by WP_038502055.1 or WP_038502209.1.
- H2O + NAD+ + Succinic semialdehyde => 2 H+ + NADH + Succinate in the cytosol. Succinate-semialdehyde dehydrogenase (NAD) (EC 1.2.1.24), encoded by WP_038501593.1 or WP_038501597.1.
- H2O + NADP+ + Succinic semialdehyde => 2 H+ + NADPH + Succinate in the cytosol. Succinate-semialdehyde dehydrogenase (NADP) (EC 1.2.1.79), encoded by WP_038501597.1 or WP_038501952.1 or WP_038501986.1.

Subsystem: Arginine and proline metabolism